Pathway: Propanoate metabolism - Streptomyces spinosirectus
KEGG pathway sspn00640
Organism: Streptomyces spinosirectus (Prokaryotes > Bacteria > Actinomycetota > Streptomyces)
Derived from the reference map by orthology, which does not show that the pathway is active here.
Class: Metabolism > Carbohydrate metabolism

Propanoyl-CoA metabolism, propanoyl-CoA => succinyl-CoA (module M00741, complete in this genome):
(1) Propanoyl-CoA => (S)-Methylmalonyl-CoA. ATP + Propanoyl-CoA + HCO3- <=> ADP + Orthophosphate + (S)-Methylmalonyl-CoA (R01859, EC 6.4.1.3). Catalysed by acetyl-CoA/propionyl-CoA/long-chain acyl-CoA carboxylase, biotin carboxylase, biotin carboxyl carrier protein: LXH13_16195; propionyl-CoA/long-chain acyl-CoA carboxylase carboxyl transferase subunit: LXH13_16175; acyl-CoA carboxylase epsilon subunit: LXH13_16180.
(2) (S)-Methylmalonyl-CoA <=> (R)-Methylmalonyl-CoA. (R)-Methylmalonyl-CoA <=> (S)-Methylmalonyl-CoA (R02765, EC 5.1.99.1). Catalysed by methylmalonyl-CoA/ethylmalonyl-CoA epimerase: mce (LXH13_27280).
(3) (R)-Methylmalonyl-CoA <=> Succinyl-CoA (R00833, EC 5.4.99.2). Catalysed by methylmalonyl-CoA mutase: scpA (LXH13_26985), LXH13_26990; methylmalonyl-CoA mutase, N-terminal domain: LXH13_16425.

Further reactions:
Propenoyl-CoA <=> 3-Hydroxypropionyl-CoA. 3-Hydroxypropionyl-CoA <=> Propenoyl-CoA + H2O (R03045, EC 4.2.1.17). Catalysed by enoyl-CoA hydratase: LXH13_27565; 3-hydroxyacyl-CoA dehydrogenase / enoyl-CoA hydratase / 3-hydroxybutyryl-CoA epimerase: LXH13_33205.
3-Oxopropanoate => Acetyl-CoA. 3-Oxopropanoate + CoA + NAD+ <=> Acetyl-CoA + CO2 + NADH + H+ (R00705, EC 1.2.1.18, 1.2.1.27). Catalysed by malonate-semialdehyde dehydrogenase (acetylating) / methylmalonate-semialdehyde dehydrogenase: mmsA (LXH13_15220), LXH13_33905.
3-Oxopropanoate => Acetyl-CoA. 3-Oxopropanoate + CoA + NADP+ <=> Acetyl-CoA + CO2 + NADPH + H+ (R00706, EC 1.2.1.18). Catalysed by malonate-semialdehyde dehydrogenase (acetylating) / methylmalonate-semialdehyde dehydrogenase: mmsA, LXH13_33905.
Propanoyl-CoA <=> Propionyladenylate. Propionyladenylate + CoA <=> AMP + Propanoyl-CoA (R00926, EC 6.2.1.1). Catalysed by acetyl-CoA synthetase: acs (LXH13_10375), acs (LXH13_19210), LXH13_31175.
Propionyladenylate <=> Propanoate. ATP + Propanoate <=> Diphosphate + Propionyladenylate (R01354, EC 6.2.1.1). Catalysed by acetyl-CoA synthetase: acs, LXH13_31175.
Propanoate <=> Propanoyl-CoA. ATP + Propanoate + CoA <=> ADP + Orthophosphate + Propanoyl-CoA (R00920, EC 6.2.1.13). Catalysed by acetate---CoA ligase (ADP-forming): LXH13_23205, LXH13_03485.
Propanoyl phosphate <=> Propanoyl-CoA. Propanoyl-CoA + Orthophosphate <=> Propanoyl phosphate + CoA (R00921, EC 2.3.1.8). Catalysed by phosphate acetyltransferase: pta (LXH13_27380).
Thiamin diphosphate + 2-Oxobutanoate => 2-(alpha-Hydroxypropyl)thiamine diphosphate. 2-Oxobutanoate + Thiamin diphosphate <=> 2-(alpha-Hydroxypropyl)thiamine diphosphate + CO2 (R10996, EC 1.2.4.4). Catalysed by 2-oxoisovalerate dehydrogenase E1 component subunit alpha: pdhA (LXH13_20270), pdhA (LXH13_20330); 2-oxoisovalerate dehydrogenase E1 component subunit beta: LXH13_20265, LXH13_20325; 2-oxoisovalerate dehydrogenase E1 component: LXH13_12080, LXH13_37960.
2-(alpha-Hydroxypropyl)thiamine diphosphate + Enzyme N6-(lipoyl)lysine <=> Enzyme N6-(S-propyldihydrolipoyl)lysine + Thiamin diphosphate (R10997, EC 1.2.4.4). Catalysed by 2-oxoisovalerate dehydrogenase E1 component subunit alpha: pdhA; 2-oxoisovalerate dehydrogenase E1 component subunit beta: LXH13_20265, LXH13_20325; 2-oxoisovalerate dehydrogenase E1 component: LXH13_12080, LXH13_37960.
Enzyme N6-(S-propyldihydrolipoyl)lysine => Enzyme N6-(dihydrolipoyl)lysine + Propanoyl-CoA. Propanoyl-CoA + Enzyme N6-(dihydrolipoyl)lysine <=> CoA + Enzyme N6-(S-propyldihydrolipoyl)lysine (R10998, EC 2.3.1.168). Catalysed by 2-oxoisovalerate dehydrogenase E2 component (dihydrolipoyl transacylase): LXH13_20260, LXH13_20320.
Enzyme N6-(dihydrolipoyl)lysine => Enzyme N6-(lipoyl)lysine. Enzyme N6-(dihydrolipoyl)lysine + NAD+ <=> Enzyme N6-(lipoyl)lysine + NADH + H+ (R07618, EC 1.8.1.4). Catalysed by dihydrolipoyl dehydrogenase: lpdA (LXH13_11450), lpdA (LXH13_30690), lpdA (LXH13_39230).
Propanoate <=> Propanoyl phosphate. ATP + Propanoate <=> ADP + Propanoyl phosphate (R01353, EC 2.7.2.1). Catalysed by acetate kinase: LXH13_27375.
beta-Alanine <=> 3-Oxopropanoate. beta-Alanine + 2-Oxoglutarate <=> 3-Oxopropanoate + L-Glutamate (R00908, EC 2.6.1.19). Catalysed by 4-aminobutyrate aminotransferase: LXH13_34095, LXH13_31505; 4-aminobutyrate aminotransferase / (S)-3-amino-2-methylpropionate transaminase / 5-aminovalerate transaminase: gabT (LXH13_28720).
Acetyl-CoA => Malonyl-CoA. ATP + Acetyl-CoA + HCO3- <=> ADP + Orthophosphate + Malonyl-CoA (R00742, EC 6.4.1.2). Catalysed by acetyl-CoA/propionyl-CoA/long-chain acyl-CoA carboxylase, biotin carboxylase, biotin carboxyl carrier protein: LXH13_16195.
(S)-Methylmalonate semialdehyde => Propanoyl-CoA. (S)-Methylmalonate semialdehyde + CoA + NAD+ <=> Propanoyl-CoA + CO2 + NADH + H+ (R00935, EC 1.2.1.27). Catalysed by malonate-semialdehyde dehydrogenase (acetylating) / methylmalonate-semialdehyde dehydrogenase: mmsA, LXH13_33905.
Succinate <=> Succinyl-CoA. ATP + Succinate + CoA <=> ADP + Orthophosphate + Succinyl-CoA (R00405, EC 6.2.1.5). Catalysed by succinyl-CoA synthetase alpha subunit: sucD (LXH13_16860), sucD (LXH13_32295); succinyl-CoA synthetase beta subunit: sucC (LXH13_16865), sucC (LXH13_32290).

Modules complete in this genome:
Propanoyl-CoA metabolism, propanoyl-CoA => succinyl-CoA (M00741)
